IMP biosynthesis via salvage pathway in Wallemia hederae

Class: Purine metabolism. Proteins placed by automatic annotation (unreviewed entries).

Other members. Genes: E3P99_02088 (A0A4T0FLV7)
